Organism: Sequoiadendron giganteum
Source: MapMan bin assignment (PLAZA 5.0)

Genes assigned to this bin (2):
- SEGI_22483
- SEGI_23272

MapMan bin: Phytohormone action > auxin > perception and signal transduction > transcriptional co-repressor (TPL/TPR)
Identifier: 11.2.2.3
Parent bin: Phytohormone action > auxin > perception and signal transduction
